One subsystem of AGORA2 Brachyspira aalborgi PC4597II, a genome-scale metabolic model of Brachyspira aalborgi PC4597II, version 2.01: 10 reactions and 12 genes.

- D-Erythrose 4-phosphate + H2O + Phosphoenolpyruvate => 2-Dehydro-3-deoxy-D-arabino-heptonate 7-phosphate + phosphate in the cytosol. 3-deoxy-D-arabino-heptulosonate 7-phosphate synthetase (EC 4.1.2.15), encoded by unknown genes and (Brachyspira_aalborgi_PC4597II__.RAST.CDS.2302 or Brachyspira_aalborgi_PC4597II__.RAST.CDS.70). MetaNetX MNXR1486.
- 2-Dehydro-3-deoxy-D-arabino-heptonate 7-phosphate => 3-Dehydroquinate + phosphate in the cytosol. 3-dehydroquinate synthase (EC 4.2.3.4), encoded by Brachyspira_aalborgi_PC4597II__.RAST.CDS.2290. MetaNetX MNXR1594.
- 3-Dehydroquinate => 3-Dehydroshikimate + H2O in the cytosol. 3-dehydroquinate dehydratase, irreversible (EC 4.2.1.10), encoded by Brachyspira_aalborgi_PC4597II__.RAST.CDS.1575. MetaNetX MNXR55233.
- 3-Dehydroshikimate + H+ + NADPH <=> NADP+ + Shikimate in the cytosol. shikimate dehydrogenase (EC 1.1.1.25), encoded by Brachyspira_aalborgi_PC4597II__.RAST.CDS.1576. MetaNetX MNXR55917.
- ATP + Shikimate => ADP + H+ + Shikimate 5-phosphate in the cytosol. shikimate kinase (EC 2.7.1.71), encoded by Brachyspira_aalborgi_PC4597II__.RAST.CDS.1568. MetaNetX MNXR4842.
- Phosphoenolpyruvate + Shikimate 5-phosphate <=> 5-O-(1-Carboxyvinyl)-3-phosphoshikimate + phosphate in the cytosol. 3-phosphoshikimate 1-carboxyvinyltransferase (EC 2.5.1.19), encoded by Brachyspira_aalborgi_PC4597II__.RAST.CDS.2430. MetaNetX MNXR4464.
- 5-O-(1-Carboxyvinyl)-3-phosphoshikimate => chorismate + phosphate in the cytosol. chorismate synthase (EC 4.2.3.5), encoded by Brachyspira_aalborgi_PC4597II__.RAST.CDS.1781. MetaNetX MNXR1160.
- 4-Hydroxy-2-oxopentanoate => Acetaldehyde + Pyruvate in the cytosol. 4-hydroxy-2-oxopentanoate aldolase (EC 4.1.3.39), encoded by Brachyspira_aalborgi_PC4597II__.RAST.CDS.89 or Brachyspira_aalborgi_PC4597II__.RAST.CDS.88. MetaNetX MNXR2997.
- 2-Oxoglutarate + L-phenylalanine <=> L-glutamate + keto-phenylpyruvate in the cytosol. Phenylalanine Transaminase (EC 2.6.1.1, 2.6.1.42, 2.6.1.5, 2.6.1.57, 2.6.1.58, 2.6.1.9), encoded by Brachyspira_aalborgi_PC4597II__.RAST.CDS.871 and unknown gene. Rhea 25155; KEGG R00694; MetaNetX MNXR102631.
- H+ + Prephenate => CO2 + H2O + keto-phenylpyruvate in the cytosol. prephenate dehydratase (EC 4.2.1.51), encoded by Brachyspira_aalborgi_PC4597II__.RAST.CDS.1569. MetaNetX MNXR4404.

Genes: Brachyspira_aalborgi_PC4597II__.RAST.CDS.1781, Brachyspira_aalborgi_PC4597II__.RAST.CDS.2302, Brachyspira_aalborgi_PC4597II__.RAST.CDS.70, Brachyspira_aalborgi_PC4597II__.RAST.CDS.2290, Brachyspira_aalborgi_PC4597II__.RAST.CDS.1575, Brachyspira_aalborgi_PC4597II__.RAST.CDS.89, Brachyspira_aalborgi_PC4597II__.RAST.CDS.88, Brachyspira_aalborgi_PC4597II__.RAST.CDS.871, Brachyspira_aalborgi_PC4597II__.RAST.CDS.1569, Brachyspira_aalborgi_PC4597II__.RAST.CDS.2430, Brachyspira_aalborgi_PC4597II__.RAST.CDS.1576, Brachyspira_aalborgi_PC4597II__.RAST.CDS.1568

Subsystem: Phenylalanine metabolism